Carbohydrate-active enzymes of one genome, by CAZy family (JGI protein ids).
Glycoside Hydrolases (GH) in 187 proteins; GlycosylTransferases (GT) in 77 proteins; Polysaccharide Lyases (PL) in 15 proteins; Carbohydrate Esterases (CE) in 34 proteins; Auxiliary Activitys (AA) in 69 proteins; Carbohydrate-Binding Modules (CBM) in 43 proteins

GH1 (3): 256977; 189083; 491886
GH2 (3): 622067; 659435; 618091
GH3 (10): 611821; 624578; 707864; 725892; 713010; 28994; 701723; 61465; 718606; 779774
GH5 (15): 630933; 782050; 711972; 344040; 101751; 716387; 725277; 714973; 625252; 681996; 28606; 700468; 619696; 694294; 638627
GH6 (2): 630135; 729632
GH7 (2): 781383; 162140
GH7+CBM1 (1): 186357
GH10 (3): 723394; 701772; 791870
GH11 (1): 779182
GH12 (1): 617847
GH13 (2): 617657; 679802
GH13+GH133 (1): 690328
GH13+GT5 (2): 690858; 617957
GH15 (2): 624530; 614620
GH16 (13): 746861; 641462; 755570; 530141; 7432; 630310; 93548; 780490; 791521; 678361; 673044; 677676; 445378
GH17 (6): 782831; 700634; 485640; 640934; 717120; 603381
GH18 (8): 375872; 15736; 639257; 610150; 242477; 664168; 140638; 656804
GH20 (2): 29019; 446268
GH23 (1): 628423
GH24 (1): 607434
GH27 (4): 101208; 779738; 359872; 763625
GH27+CBMnc (1): 719602
GH28 (6): 413216; 723902; 712003; 612164; 759410; 636667
GH29 (1): 611069
GH31 (4): 790004; 732956; 257022; 256289
GH32 (2): 782796; 646172
GH35 (3): 780441; 778389; 764781
GH36 (2): 623368; 472033
GH37 (1): 654156
GH38 (1): 616732
GH43 (8): 322179; 704870; 411460; 732910; 655876; 690169; 631117; 730851
GH43+CBM35 (1): 691568
GH43+CBM91 (2): 717229; 706652
GH47 (5): 717251; 761359; 639295; 696407; 676950
GH49 (1): 635252
GH51 (4): 765143; 468677; 624026; 716438
GH53 (2): 619202; 624555
GH55 (2): 718859; 782183
GH63 (1): 646085
GH65+CBMnc (1): 323677
GH71 (2): 611711; 15465
GH72 (2): 634256; 618277
GH72+CBM43 (1): 143444
GH74 (1): 262090
GH75 (1): 691038
GH76 (3): 716712; 462439; 619911
GH78 (2): 189433; 622363
GH79 (1): 610911
GH81 (3): 637650; 747695; 236655
GH85 (1): 660784
GH88 (1): 636670
GH92 (2): 709626; 78458
GH95 (1): 789034
GH105 (3): 667053; 669121; 729862
GH106 (1): 748246
GH114 (1): 645357
GH115 (2): 761674; 742895
GH125 (1): 716088
GH128 (1): 322310
GH131 (1): 700260
GH131+CBM1 (1): 618923
GH132 (3): 613918; 745854; 702716
GH134 (1): 620105
GH152 (2): 728621; 611410
GH154 (1): 706673
GH184 (1): 779303
GHnc (6): 430315; 718835; 202516; 634691; 622456; 612673
GT1 (5): 785835; 786384; 201918; 723178; 626384
GT2 (12): 715659; 310140; 624427; 619634; 677131; 715682; 665642; 732300; 93533; 744043; 722569; 27501
GT3 (1): 260399
GT4 (3): 663646; 208730; 722835
GT8 (4): 717324; 611261; 721318; 354952
GT15 (5): 612666; 608799; 633944; 710451; 744995
GT20 (3): 439423; 621419; 725186
GT21 (1): 667150
GT22 (4): 616558; 716838; 621569; 650077
GT24 (1): 639003
GT32 (2): 498492; 94975
GT33 (1): 650595
GT34 (7): 673531; 621119; 48900; 612887; 709865; 666917; 629566
GT35 (1): 633992
GT39 (4): 637498; 764391; 616802; 692377
GT41 (1): 511397
GT48 (1): 143652
GT50 (1): 719805
GT57 (2): 669549; 614377
GT58 (1): 54417
GT59 (1): 748991
GT62 (3): 610587; 201979; 82964
GT66 (1): 659025
GT69 (1): 710162
GT71 (1): 651922
GT76 (1): 616917
GT90 (2): 637947; 610953
GTnc (5): 756448; 683443; 613756; 719362; 633925
PL1 (8): 776758; 713230; 661305; 686682; 59938; 666125; 786011; 676838
PL3 (2): 632845; 756430
PL4 (3): 720794; 753284; 755332
PL9 (1): 678591
PL42 (1): 666030
CE1 (4): 748007; 618480; 624630; 763594
CE3 (1): 611363
CE4 (1): 756636
CE5 (8): 382086; 659451; 623308; 676309; 610611; 478597; 595011; 207547
CE8 (2): 392342; 780595
CE9 (1): 621690
CE12 (4): 711482; 644193; 722080; 791382
CE16 (4): 46620; 781638; 138086; 682918
CEnc (1): 617037
AA1 (7): 718240; 787848; 650519; 621444; 712994; 791085; 719531
AA2 (2): 599777; 670559
AA3 (14): 619792; 701712; 775381; 707109; 760865; 524163; 633896; 392238; 305609; 623175; 200921; 664109; 681523; 619574
AA4 (1): 362620
AA6 (1): 714934
AA7 (1): 133870
AA8+AA3+CBM1 (2): 622673; 703264
AA8+CBM1 (1): 483276
AA9 (22): 669258; 715443; 706436; 776331; 752474; 715432; 673076; 786689; 724436; 80355; 379993; 726097; 778344; 626892; 751711; 729672; 618926; 39443; 699437; 791688; 720223; 645314
AA9+CBM1 (1): 759361
AA11 (9): 719769; 665497; 261713; 756652; 642009; 618672; 599832; 233301; 644106
AA13+CBM20 (1): 684215
AA14 (3): 696887; 222262; 744311
AA16 (1): 605680
CBM1 (1): 628430
CBM1+CE15 (1): 733079
CBM1+GH10 (2): 386500; 783002
CBM1+GH27 (1): 702800
CBM1+GH5 (1): 790805
CBM1+GH6 (1): 465176
CBM13 (2): 469133; 780654
CBM18 (1): 523401
CBM18+CBM18 (1): 523300
CBM18+CBM18+AA5 (1): 678919
CBM18+CBM18+CBM18 (1): 716105
CBM18+CBM18+CBM18+CE4 (1): 616605
CBM18+CBM18+CE4 (3): 655925; 524979; 317133
CBM18+CE4 (3): 717283; 661196; 625201
CBM18+GH16 (1): 620942
CBM21 (2): 247738; 679799
CBM21+GH13 (1): 706270
CBM35+GH26 (1): 632420
CBM48 (2): 646494; 654414
CBM48+GH13 (1): 617684
CBM52 (1): 658527
CBM63 (1): 732769

Name of this entry: Geopyxis carbonaria DOB1671 v1.0 (Geocar1).